S-adenosyl-L-methionine cycle

Organism: Oryza nivara
Source: Plant Reactome R-ONI-1119501; GO: L-methionine cycle (GO:0033353)

Inferred computationally, by protein orthology, from the curated rice pathway; names of forms and residue numbers follow that pathway's proteins.

Part of: Amino acid metabolism

Steps (the source gives no order):

Reaction 1: Adenosylhomocysteinase
AdoHcy + H2O → LHCYS + Ade-Rib
Takes place in: cytosol
Catalysed by: ONIVA11G12400, adenosylhomocysteinase activity (EC 3.13.2.1)
Where:
  AdoHcy = S-adenosyl-L-homocysteine zwitterion
  LHCYS = L-homocysteine
  Ade-Rib = adenosine

Reaction 2: Methionine adenosyltransferase
L-Met + ATP + H2O → AdoMet + Pi + PPi
Takes place in: cytosol
Catalysed by: S-adenosylmethionine synthetases, methionine adenosyltransferase activity (EC 2.5.1.6)
Where:
  L-Met = L-methionine zwitterion
  AdoMet = S-adenosyl-L-methionine zwitterion
  S-adenosylmethionine synthetases = any of ONIVA05G02340, ONIVA01G09020, ONIVA01G14490
Leads on, in another pathway, to: 1-aminocyclopropane-1-carboxylate synthase (in Methionine salvage pathway)

Participating genes (4): ONIVA01G09020, ONIVA01G14490, ONIVA05G02340, ONIVA11G12400